# Lipid metabolism > lipid degradation > glycerol metabolism > glycerol kinase

Organism: Vaccinium macrocarpon
Source: MapMan bin assignment (PLAZA 5.0)

Genes assigned to this bin (1):
- vmacro19016

Identifier: 5.7.4.2
Parent bin: Lipid metabolism > lipid degradation > glycerol metabolism
